superpathway of pentose and pentitol degradation in Penicillium polonicum
Subsystem of Ppolonicum (Penicillium-GEMs), a genome-scale metabolic model of Penicillium polonicum. It holds 6 reactions and 7 genes.
The model file names no subsystems; reactions are grouped by the subsystem or pathway that their identifiers have in BiGG, VMH, KEGG or MetaCyc, so a group may be only a fragment of its pathway.

reaction | equation | compartment | EC | gene rule | PMID
no name ENZRXN-20153 | glycolate + NAD+ → NADH + H+ + glyoxylate | CCO-CYTOSOL | - | PENSP6T00000010119 | -
no name ENZRXN-14051 | L-arabinonate → 2-dehydro-3-deoxy-L-arabinonate + H2O | CCO-CYTOSOL | - | PENSP4T00000000766 or PENSP4T00000005313 | -
no name ENZRXN-18623 | D-xylopyranose + NADPH + H+ → NADP+ + xylitol | CCO-CYTOSOL | - | PENSP4T00000001631 | -
no name ENZRXN-14100 | NADP+ + xylitol ⇌ L-xylulose + NADPH + H+ | CCO-CYTOSOL | - | PENSP4T00000001507 | -
no name ENZRXN-14044 | L-arabitol + NAD+ ⇌ H+ + NADH + L-xylulose | CCO-CYTOSOL | - | PENSP4T00000003110 | -
no name ENZRXN-18916 | NADP+ + D-xylopyranose ⇌ NADPH + H+ + D-xylonolactone | CCO-CYTOSOL | - | PENSP4T00000004768 | -